Organism: Trifolium pratense
Source: MapMan bin assignment (PLAZA 5.0)

Genes assigned to this bin (14):
TPR.G19024 TPR.G28701 TPR.G23098 TPR.G31419 TPR.G6262 TPR.G12944 TPR.G11355 TPR.G21968 TPR.G16277 TPR.G11142 TPR.G19587 TPR.G16021 TPR.G22938 TPR.G25742

MapMan bin: Protein modification > phosphorylation > CAMK protein kinase superfamily > SNF1-related protein kinase (SnRK2)
Identifier: 18.4.5.2
Parent bin: Protein modification > phosphorylation > CAMK protein kinase superfamily
